Organism: Varanus komodoensis. Proteins placed by automatic annotation (unreviewed entries).

Member: ribonucleoside-diphosphate reductase (EC 1.17.4.1). Genes: ENSVKKG00000013670.1 (A0A8D2LD90)
  a 2'-deoxyribonucleoside 5'-diphosphate + [thioredoxin]-disulfide + H2O = a ribonucleoside 5'-diphosphate + [thioredoxin]-dithiol [RHEA:23252]

Pathway: DNA replication (genetic information processing) in Varanus komodoensis.
